Organism: Dictyostelium discoideum

Inferred computationally, by protein orthology, from the curated human pathway; names of forms and residue numbers follow that pathway's proteins.

Steps, following the curated links (steps without a link are placed after those that make their inputs):

Step 1: PDSS1,2 ligates FPP to IPPP
Equation: FPP [mitochondrial matrix] + 7 IPPP [mitochondrial matrix] -> all-E-10PrP2 [mitochondrial inner membrane] + 7 PPi [mitochondrial matrix]
Enzyme or catalyst: PDSS1/2 tetramer [mitochondrial matrix], all-trans-decaprenyl-diphosphate synthase activity (EC 2.5.1.91)
Where:
  FPP = 2-trans,6-trans-farnesyl diphosphate(3-)
  IPPP = isopentenyl diphosphate(3-)
  all-E-10PrP2 = all-trans-decaprenyl diphosphate(3-)
  PDSS1/2 tetramer = complex of 2 PDSS2 (coq1), 2 PDSS1:Mg2+
  PDSS1:Mg2+ = complex of PDSS1 (coq1), 3 Mg2+
References, PMID: 17916383, 16262699
Followed by: step 2

Step 2: COQ2 ligates all-E-10PrP2 to PHB
Equation: PHB [mitochondrial matrix] + all-E-10PrP2 [mitochondrial inner membrane] -> PPi [mitochondrial matrix] + DHB [mitochondrial inner membrane]
Enzyme or catalyst: COQ2 [mitochondrial inner membrane], 4-hydroxybenzoate polyprenyltransferase activity (EC 2.5.1.39)
Where:
  PHB = 4-hydroxybenzoate
  DHB = 4-hydroxy-3-all-trans-decaprenylbenzoate
References, PMID: 17374725, 15153069, 17916383
Followed by: step 3

Step 3: COQ6 hydroxylates DHB
Equation: (2Fe-2S)(1+) [mitochondrial matrix] + O2 [mitochondrial matrix] + H+ [mitochondrial matrix] + DHB [mitochondrial inner membrane] -> (2Fe-2S)2+ [mitochondrial matrix] + DHDB [mitochondrial inner membrane] + H2O [mitochondrial matrix]
Enzyme or catalyst: COQ3:COQ4:COQ5:COQ6:COQ7:COQ9 [mitochondrial inner membrane], oxidoreductase activity, acting on paired donors, with incorporation or reduction of molecular oxygen, NAD(P)H as one donor, and incorporation of one atom of oxygen (active unit: COQ6:FAD) (EC 1.14.13)
Activators (+): COQ8A,B:COQ6 [mitochondrial inner membrane]
Where:
  (2Fe-2S)(1+) = di-mu-sulfido-diiron(1+)
  (2Fe-2S)2+ = di-mu-sulfido-diiron(2+)
  DHDB = 3-decaprenyl-4,5-dihydroxybenzoate
  COQ3:COQ4:COQ5:COQ6:COQ7:COQ9 = complex of COQ4, COQ7:COQ9 octamer, COQ5, COQ6:FAD, COQ3
  COQ7:COQ9 octamer = complex of 4 COQ7:COQ9
  COQ7:COQ9 = complex of COQ9, COQ7:Fe2+
  COQ7:Fe2+ = complex of COQ7, 2 Fe2+
  COQ6:FAD = complex of FAD, COQ6
  COQ8A,B:COQ6 = complex of abkA, COQ6:FAD
References, PMID: 12721307, 37476682, 21540551, 27499296, 31379988, 36843884, 38141230, 38425362, 24270420, 21944752
Followed by: step 4

Step 4: COQ3 methylates DHDB
Equation: SAM [mitochondrial matrix] + DHDB [mitochondrial inner membrane] -> MHDB [mitochondrial inner membrane] + SAH [mitochondrial matrix] + H+ [mitochondrial matrix]
Enzyme or catalyst: COQ3:COQ4:COQ5:COQ6:COQ7:COQ9 [mitochondrial inner membrane], polyprenyldihydroxybenzoate methyltransferase activity (active unit: COQ3) (EC 2.1.1.114)
Where:
  SAM = S-adenosyl-L-methionine zwitterion
  MHDB = 3-decaprenyl-4-hydroxy-5-methoxybenzoate
  SAH = S-adenosyl-L-homocysteine zwitterion
References, PMID: 38425362, 26251450, 10777520
Followed by: step 5

Step 5: COQ4 decarboxylates MHDB
Equation: MHDB [mitochondrial inner membrane] + H+ [mitochondrial matrix] -> CO2 [mitochondrial matrix] + DMPhOH [mitochondrial inner membrane]
Enzyme or catalyst: COQ3:COQ4:COQ5:COQ6:COQ7:COQ9 [mitochondrial inner membrane], 4-hydroxy-3-methoxy-5-polyprenylbenzoate decarboxylase activity (active unit: COQ4) (EC 4.1.1.130)
Where:
  DMPhOH = 2-decaprenyl-6-methoxyphenol
References, PMID: 38014142, 38425362

Step 6: COQ5 methylates MDMQ10H2
Equation: MDMQ10H2 [mitochondrial inner membrane] + SAM [mitochondrial matrix] -> DMQ10H2 [mitochondrial inner membrane] + SAH [mitochondrial matrix] + H+ [mitochondrial matrix]
Enzyme or catalyst: COQ3:COQ4:COQ5:COQ6:COQ7:COQ9 [mitochondrial inner membrane], 2-methoxy-6-polyprenyl-1,4-benzoquinol methyltransferase activity (active unit: COQ5) (EC 2.1.1.201)
Where:
  MDMQ10H2 = 2-decaprenyl-6-methoxyhydroquinone
  DMQ10H2 = 2-decaprenyl-6-methoxy-3-methylhydroquinone
References, PMID: 9083049, 23354120, 38425362, 25152161, 27155576
Followed by: step 7

Step 7: COQ7:COQ9 octamer hydroxylates DMQ10H2
Equation: DMQ10H2 [mitochondrial inner membrane] + O2 [mitochondrial matrix] + H+ [mitochondrial matrix] + NADH [mitochondrial matrix] -> DeMQ10H2 [mitochondrial inner membrane] + NAD [mitochondrial matrix] + H2O [mitochondrial matrix]
Enzyme or catalyst: COQ3:COQ4:COQ5:COQ6:COQ7:COQ9 [mitochondrial inner membrane], oxidoreductase activity, acting on paired donors, with incorporation or reduction of molecular oxygen, NAD(P)H as one donor, and incorporation of one atom of oxygen (active unit: COQ7:Fe2+) (EC 1.14.13)
Activators (+): COQ8A,B:COQ7:COQ9 [mitochondrial inner membrane]
Where:
  DeMQ10H2 = 3-demethylubiquinol-10
  COQ8A,B:COQ7:COQ9 = complex of abkA, COQ7:COQ9
References, PMID: 37476682, 27499296, 36843884, 8621692, 38425362, 16624818, 25339443, 24270420, 36306796, 10501970
Followed by: step 8

Step 8: COQ3 methylates DeMQ10H2
Equation: DeMQ10H2 [mitochondrial inner membrane] + SAM [mitochondrial matrix] -> CoQH2 [mitochondrial inner membrane] + SAH [mitochondrial matrix] + H+ [mitochondrial matrix]
Enzyme or catalyst: COQ3:COQ4:COQ5:COQ6:COQ7:COQ9 [mitochondrial inner membrane], 3-demethylubiquinol 3-O-methyltransferase activity (active unit: COQ3) (EC 2.1.1.64)
Where:
  CoQH2 = ubiquinol-10
References, PMID: 38425362, 26251450, 10777520

Step 9: HPDL dioxygenates HPPA
Equation: HPP + O2 -> CO2 + 4HMA
Takes place in: mitochondrial matrix
Enzyme or catalyst: HPDL:Fe2+, 4-hydroxymandelate synthase activity (EC 1.13.11.46)
Where:
  HPP = 3-(4-hydroxyphenyl)pyruvate
  4HMA = (S)-4-hydroxymandelate
  HPDL:Fe2+ = complex of Fe2+, Homologues of HPDL
  Homologues of HPDL = any of hpdl-1, hpd
References, PMID: 32707086, 34471290, 37508007
Follows, from another pathway: TAT deaminates tyrosine

Members (11): abkA, coq1, coq2, coq3, coq4, coq5, coq6, coq7, coq9, hpd, hpdl-1

Name of the pathway: Ubiquinol biosynthesis
Reactome R-DDI-2142789; GO: ubiquinone biosynthetic process (GO:0006744)

Parent pathway: Metabolism of cofactors

References, PMID: 28552678, 32707086, 38014142, 11051212, 17482885, 19531029, 37508007, 28790927, 27499296, 36702698, 26183239, 37507930, 34471290, 38425362, 24406904, 27155576, 2295606